EMBL GEMs Gorillibacterium massiliense G5: Cell Envelope Biosynthesis
Organism: Gorillibacterium massiliense G5
111 reactions and 54 genes.
The model file names no subsystems; reactions are grouped by the subsystem or pathway that their identifiers have in BiGG, VMH, KEGG or MetaCyc, so a group may be only a fragment of its pathway.

- Acetoacetyl-ACP + H+ + NADPH ⇌ (3R)-3-Hydroxyacyl-[acyl-carrier protein] + NADP+ in the cytosol. 3-oxoacyl-[acyl-carrier-protein] reductase (n-C4:0) (EC 1.1.1.100), encoded by WP_040948910.1 or WP_040950018.1 or WP_040950918.1 or WP_040951508.1.
- (3R)-3-Hydroxyacyl-[acyl-carrier protein] → But-2-enoyl-[acyl-carrier protein] + H2O in the cytosol. 3-hydroxyacyl-[acyl-carrier-protein] dehydratase (n-C4:0) (EC 4.2.1.58), encoded by WP_081756952.1.
- But-2-enoyl-[acyl-carrier protein] + H+ + NADPH → Butyryl-ACP (n-C4:0ACP) + NADP+ in the cytosol. Enoyl-[acyl-carrier-protein] reductase (NADPH) (n-C4:0) (EC 2.3.1.86), no gene assigned.
- Butyryl-ACP (n-C4:0ACP) + H+ + Malonyl-[acyl-carrier protein] → 3-Oxohexanoyl-[acyl-carrier protein] + Acyl carrier protein + CO2 in the cytosol. 3-oxoacyl-[acyl-carrier-protein] synthase (n-C6:0) (EC 2.3.1.86), encoded by WP_040948620.1 or WP_040951505.1 or WP_040951506.1.
- 3-Oxohexanoyl-[acyl-carrier protein] + H+ + NADPH ⇌ (R)-3-Hydroxyhexanoyl-[acyl-carrier protein] + NADP+ in the cytosol. 3-oxoacyl-[acyl-carrier-protein] reductase (n-C6:0) (EC 2.3.1.86), encoded by WP_040948910.1 or WP_040950018.1 or WP_040950918.1 or WP_040951508.1.
- (R)-3-Hydroxyhexanoyl-[acyl-carrier protein] → H2O + Trans-Hex-2-enoyl-[acyl-carrier protein] in the cytosol. 3-hydroxyacyl-[acyl-carrier-protein] dehydratase (n-C6:0) (EC 4.2.1.59), encoded by WP_081756952.1.
- H+ + NADPH + Trans-Hex-2-enoyl-[acyl-carrier protein] → Hexanoyl-ACP (n-C6:0ACP) + NADP+ in the cytosol. Enoyl-[acyl-carrier-protein] reductase (NADPH) (n-C6:0) (EC 2.3.1.86), no gene assigned.
- H+ + Hexanoyl-ACP (n-C6:0ACP) + Malonyl-[acyl-carrier protein] → 3-Oxooctanoyl-[acyl-carrier protein] + Acyl carrier protein + CO2 in the cytosol. 3-oxoacyl-[acyl-carrier-protein] synthase (n-C8:0) (EC 2.3.1.86), encoded by WP_040948620.1 or WP_040951505.1 or WP_040951506.1.
- 3-Oxooctanoyl-[acyl-carrier protein] + H+ + NADPH ⇌ (R)-3-Hydroxyoctanoyl-[acyl-carrier protein] + NADP+ in the cytosol. 3-oxoacyl-[acyl-carrier-protein] reductase (n-C8:0) (EC 2.3.1.86), encoded by WP_040948910.1 or WP_040950018.1 or WP_040950918.1 or WP_040951508.1.
- (R)-3-Hydroxyoctanoyl-[acyl-carrier protein] → H2O + Trans-Oct-2-enoyl-[acyl-carrier protein] in the cytosol. 3-hydroxyacyl-[acyl-carrier-protein] dehydratase (n-C8:0) (EC 4.2.1.59), encoded by WP_081756952.1.
- H+ + NADPH + Trans-Oct-2-enoyl-[acyl-carrier protein] → NADP+ + Octanoyl-ACP (n-C8:0ACP) in the cytosol. Enoyl-[acyl-carrier-protein] reductase (NADPH) (n-C8:0) (EC 2.3.1.86), no gene assigned.
- H+ + Malonyl-[acyl-carrier protein] + Octanoyl-ACP (n-C8:0ACP) → 3-Oxodecanoyl-[acyl-carrier protein] + Acyl carrier protein + CO2 in the cytosol. 3-oxoacyl-[acyl-carrier-protein] synthase (n-C10:0) (EC 2.3.1.86), encoded by WP_040948620.1 or WP_040951505.1 or WP_040951506.1.
- 3-Oxodecanoyl-[acyl-carrier protein] + H+ + NADPH ⇌ (R)-3-Hydroxydecanoyl-[acyl-carrier protein] + NADP+ in the cytosol. 3-oxoacyl-[acyl-carrier-protein] reductase (n-C10:0) (EC 2.3.1.86), encoded by WP_040948910.1 or WP_040950018.1 or WP_040950918.1 or WP_040951508.1.
- (R)-3-Hydroxydecanoyl-[acyl-carrier protein] → H2O + Trans-Dec-2-enoyl-[acyl-carrier protein] in the cytosol. 3-hydroxyacyl-[acyl-carrier-protein] dehydratase (n-C10:0) (EC 4.2.1.59), encoded by WP_081756952.1.
- Trans-Dec-2-enoyl-[acyl-carrier protein] ⇌ Cis-dec-3-enoyl-[acyl-carrier protein] (n-C10:1) in the cytosol. Trans-2-decenoyl-ACP isomerase, no gene assigned.
- Cis-dec-3-enoyl-[acyl-carrier protein] (n-C10:1) + H+ + Malonyl-[acyl-carrier protein] → 3-oxo-cis-dodec-5-enoyl-[acyl-carrier protein] + Acyl carrier protein + CO2 in the cytosol. 3-oxoacyl-[acyl-carrier-protein] synthase (n-C12:1) (EC 2.3.1.41), encoded by WP_040948620.1 or WP_040951506.1.
- 3-oxo-cis-dodec-5-enoyl-[acyl-carrier protein] + H+ + NADPH → (R)-3-hydroxy-cis-dodec-5-enoyl-[acyl-carrier protein] + NADP+ in the cytosol. 3-oxoacyl-[acyl-carrier-protein] reductase (n-C12:1) (EC 1.1.1.100), encoded by WP_040948910.1 or WP_040950018.1 or WP_040950918.1 or WP_040951508.1.
- (R)-3-hydroxy-cis-dodec-5-enoyl-[acyl-carrier protein] → H2O + Trans-3-cis-5-dodecenoyl-[acyl-carrier protein] in the cytosol. 3-hydroxyacyl-[acyl-carrier-protein] dehydratase (n-C12:1) (EC 4.2.1.61), encoded by WP_081756952.1.
- H+ + NADPH + Trans-3-cis-5-dodecenoyl-[acyl-carrier protein] → Cis-dodec-5-enoyl-[acyl-carrier protein] (n-C12:1) + NADP+ in the cytosol. Enoyl-[acyl-carrier-protein] reductase (NADPH) (n-C12:1) (EC 1.3.1.10), no gene assigned.
- Cis-dodec-5-enoyl-[acyl-carrier protein] (n-C12:1) + H+ + Malonyl-[acyl-carrier protein] → 3-oxo-cis-myristol-7-eoyl-[acyl-carrier protein] + Acyl carrier protein + CO2 in the cytosol. 3-oxoacyl-[acyl-carrier-protein] synthase (n-C14:1) (EC 2.3.1.41), encoded by WP_040948620.1 or WP_040951506.1.
- 3-oxo-cis-myristol-7-eoyl-[acyl-carrier protein] + H+ + NADPH → (R)-3-hydroxy-cis-myristol-7-eoyl-[acyl-carrier protein] + NADP+ in the cytosol. 3-oxoacyl-[acyl-carrier-protein] reductase (n-C14:1) (EC 1.1.1.100), encoded by WP_040948910.1 or WP_040950018.1 or WP_040950918.1 or WP_040951508.1.
- (R)-3-hydroxy-cis-myristol-7-eoyl-[acyl-carrier protein] → H2O + Trans-3-cis-7-myristoleoyl-[acyl-carrier protein] in the cytosol. 3-hydroxyacyl-[acyl-carrier-protein] dehydratase (n-C14:1) (EC 4.2.1.61), encoded by WP_081756952.1.
- H+ + NADPH + Trans-3-cis-7-myristoleoyl-[acyl-carrier protein] → NADP+ + Cis-tetradec-7-enoyl-[acyl-carrier protein] (n-C14:1) in the cytosol. Enoyl-[acyl-carrier-protein] reductase (NADPH) (n-C14:1) (EC 1.3.1.10), no gene assigned.
- H+ + Malonyl-[acyl-carrier protein] + Cis-tetradec-7-enoyl-[acyl-carrier protein] (n-C14:1) → 3-oxo-cis-palm-9-eoyl-[acyl-carrier protein] + Acyl carrier protein + CO2 in the cytosol. 3-oxoacyl-[acyl-carrier-protein] synthase (n-C16:1) (EC 2.3.1.41), encoded by WP_040948620.1 or WP_040951506.1.
- 3-oxo-cis-palm-9-eoyl-[acyl-carrier protein] + H+ + NADPH → (R)-3-hydroxy-cis-palm-9-eoyl-[acyl-carrier protein] + NADP+ in the cytosol. 3-oxoacyl-[acyl-carrier-protein] reductase (n-C16:1) (EC 1.1.1.100), encoded by WP_040948910.1 or WP_040950018.1 or WP_040950918.1 or WP_040951508.1.
- (R)-3-hydroxy-cis-palm-9-eoyl-[acyl-carrier protein] → H2O + Trans-3-cis-9-palmitoleoyl-[acyl-carrier protein] in the cytosol. 3-hydroxyacyl-[acyl-carrier-protein] dehydratase (n-C16:1) (EC 4.2.1.61), encoded by WP_081756952.1.
- H+ + NADPH + Trans-3-cis-9-palmitoleoyl-[acyl-carrier protein] → Cis-hexadec-9-enoyl-[acyl-carrier protein] (n-C16:1) + NADP+ in the cytosol. Enoyl-[acyl-carrier-protein] reductase (NADPH) (n-C16:1) (EC 1.3.1.10), no gene assigned.
- H+ + Cis-hexadec-9-enoyl-[acyl-carrier protein] (n-C16:1) + Malonyl-[acyl-carrier protein] → 3-oxo-cis-vacc-11-enoyl-[acyl-carrier protein] + Acyl carrier protein + CO2 in the cytosol. 3-oxoacyl-[acyl-carrier-protein] synthase (n-C18:1) (EC 2.3.1.179), encoded by WP_040948620.1 or WP_040951505.1 or WP_040951506.1.
- 3-oxo-cis-vacc-11-enoyl-[acyl-carrier protein] + H+ + NADPH → (R)-3-hydroxy-cis-vacc-11-enoyl-[acyl-carrier protein] + NADP+ in the cytosol. 3-oxoacyl-[acyl-carrier-protein] reductase (n-C18:1) (EC 1.1.1.100), encoded by WP_040948910.1 or WP_040950018.1 or WP_040950918.1 or WP_040951508.1.
- (R)-3-hydroxy-cis-vacc-11-enoyl-[acyl-carrier protein] → H2O + Trans-3-cis-11-vacceoyl-[acyl-carrier protein] in the cytosol. 3-hydroxyacyl-[acyl-carrier-protein] dehydratase (n-C18:1) (EC 4.2.1.61), encoded by WP_081756952.1.
- H+ + NADPH + Trans-3-cis-11-vacceoyl-[acyl-carrier protein] → NADP+ + Cis-octadec-11-enoyl-[acyl-carrier protein] (n-C18:1) in the cytosol. Enoyl-[acyl-carrier-protein] reductase (NADPH) (n-C18:1) (EC 1.3.1.10), no gene assigned.
- Acyl carrier protein + ATP + Tetradecanoate (n-C14:0) → AMP + Myristoyl-ACP (n-C14:0ACP) + Diphosphate in the cytosol. Acyl-[acyl-carrier-protein] synthetase (n-C14:0) (EC 6.2.1.20), no gene assigned.
- H+ + Malonyl-[acyl-carrier protein] + Myristoyl-ACP (n-C14:0ACP) → 3-Oxohexadecanoyl-[acyl-carrier protein] + Acyl carrier protein + CO2 in the cytosol. 3-oxoacyl-[acyl-carrier-protein] synthase (n-C16:0) (EC 2.3.1.86), encoded by WP_040948620.1 or WP_040951505.1 or WP_040951506.1.
- 3-Oxohexadecanoyl-[acyl-carrier protein] + H+ + NADPH ⇌ R-3-hydroxypalmitoyl-[acyl-carrier protein] + NADP+ in the cytosol. 3-oxoacyl-[acyl-carrier-protein] reductase (n-C16:0) (EC 2.3.1.86), encoded by WP_040948910.1 or WP_040950018.1 or WP_040950918.1 or WP_040951508.1.
- R-3-hydroxypalmitoyl-[acyl-carrier protein] → H2O + Trans-Hexadec-2-enoyl-[acyl-carrier protein] in the cytosol. 3-hydroxyacyl-[acyl-carrier-protein] dehydratase (n-C16:0) (EC 4.2.1.59), encoded by WP_081756952.1.
- H+ + NADH + Trans-Hexadec-2-enoyl-[acyl-carrier protein] → NAD+ + Palmitoyl-ACP (n-C16:0ACP) in the cytosol. Enoyl-[acyl-carrier-protein] reductase (NADH) (n-C16:0) (EC 1.3.1.9), no gene assigned.
- H+ + Malonyl-[acyl-carrier protein] + Palmitoyl-ACP (n-C16:0ACP) → 3-Oxooctadecanoyl-[acyl-carrier protein] + Acyl carrier protein + CO2 in the cytosol. 3-oxoacyl-[acyl-carrier-protein] synthase (n-C18:0) (EC 2.3.1.41), encoded by WP_040948620.1 or WP_040951505.1 or WP_040951506.1.
- 3-Oxooctadecanoyl-[acyl-carrier protein] + H+ + NADPH ⇌ (R)-3-Hydroxyoctadecanoyl-[acyl-carrier protein] + NADP+ in the cytosol. 3-oxoacyl-[acyl-carrier-protein] reductase (n-C18:0) (EC 1.1.1.100), encoded by WP_040948910.1 or WP_040950018.1 or WP_040950918.1 or WP_040951508.1.
- (R)-3-Hydroxyoctadecanoyl-[acyl-carrier protein] → H2O + Trans-octadec-2-enoyl-[acyl-carrier protein] in the cytosol. 3-hydroxyacyl-[acyl-carrier-protein] dehydratase (n-C18:0) (EC 4.2.1.61), encoded by WP_081756952.1.
- H+ + NADPH + Trans-octadec-2-enoyl-[acyl-carrier protein] → NADP+ + Octadecanoyl-ACP (n-C18:0ACP) in the cytosol. Enoyl-[acyl-carrier-protein] reductase (NADPH) (n-C18:0) (EC 1.3.1.10), no gene assigned.
- Acyl carrier protein + ATP + Hexadecanoate (n-C16:0) → AMP + Palmitoyl-ACP (n-C16:0ACP) + Diphosphate in the cytosol. Acyl-[acyl-carrier-protein] synthetase  (n-C16:0) (EC 6.2.1.20), no gene assigned.
- Acyl carrier protein + ATP + Hexadecenoate (n-C16:1) → AMP + Cis-hexadec-9-enoyl-[acyl-carrier protein] (n-C16:1) + Diphosphate in the cytosol. Acyl-[acyl-carrier-protein] synthetase  (n-C16:1), no gene assigned.
- Acyl carrier protein + ATP + Octadecenoate (n-C18:1) → AMP + Cis-octadec-11-enoyl-[acyl-carrier protein] (n-C18:1) + Diphosphate in the cytosol. Acyl-[acyl-carrier-protein] synthetase  (n-C18:1), no gene assigned.
- Acyl carrier protein + ATP + Octadecanoate (n-C18:0) → AMP + Octadecanoyl-ACP (n-C18:0ACP) + Diphosphate in the cytosol. Acyl-[acyl-carrier-protein] synthetase  (n-C18:0) (EC 6.2.1.20), no gene assigned.
- Acyl carrier protein + ATP + Dodecanoate (n-C12:0) → AMP + Dodecanoyl-ACP (n-C12:0ACP) + Diphosphate in the cytosol. Acyl-[acyl-carrier-protein] synthetase  (n-C12:0) (EC 6.2.1.), no gene assigned.
- Dodecanoyl-ACP (n-C12:0ACP) + H+ + Malonyl-[acyl-carrier protein] → 3-Oxotetradecanoyl-[acyl-carrier protein] + Acyl carrier protein + CO2 in the cytosol. 3-oxoacyl-[acyl-carrier-protein] synthase (n-C14:0) (EC 2.3.1.86), encoded by WP_040948620.1 or WP_040951505.1 or WP_040951506.1.
- 3-Oxotetradecanoyl-[acyl-carrier protein] + H+ + NADPH ⇌ (R)-3-Hydroxytetradecanoyl-[acyl-carrier protein] + NADP+ in the cytosol. 3-oxoacyl-[acyl-carrier-protein] reductase (n-C14:0) (EC 2.3.1.86), encoded by WP_040948910.1 or WP_040950018.1 or WP_040950918.1 or WP_040951508.1.
- (R)-3-Hydroxytetradecanoyl-[acyl-carrier protein] → H2O + Trans-Tetradec-2-enoyl-[acyl-carrier protein] in the cytosol. 3-hydroxyacyl-[acyl-carrier-protein] dehydratase (n-C14:0) (EC 4.2.1.59), encoded by WP_081756952.1.
- H+ + NADPH + Trans-Tetradec-2-enoyl-[acyl-carrier protein] → Myristoyl-ACP (n-C14:0ACP) + NADP+ in the cytosol. Enoyl-[acyl-carrier-protein] reductase (NADPH) (n-C14:0) (EC 2.3.1.86), no gene assigned.
- Acyl carrier protein + ATP + Octanoate (n-C8:0) → AMP + Octanoyl-ACP (n-C8:0ACP) + Diphosphate in the cytosol. Acyl-[acyl-carrier-protein] synthetase  (n-C8:0) (EC 6.2.1.), no gene assigned.
- Decanoyl-ACP (n-C10:0ACP) + H+ + Malonyl-[acyl-carrier protein] → 3-Oxododecanoyl-[acyl-carrier protein] + Acyl carrier protein + CO2 in the cytosol. 3-oxoacyl-[acyl-carrier-protein] synthase (n-C12:0) (EC 2.3.1.86), encoded by WP_040948620.1 or WP_040951505.1 or WP_040951506.1.
- 3-Oxododecanoyl-[acyl-carrier protein] + H+ + NADPH ⇌ (R)-3-Hydroxydodecanoyl-[acyl-carrier protein] + NADP+ in the cytosol. 3-oxoacyl-[acyl-carrier-protein] reductase (n-C12:0) (EC 2.3.1.86), encoded by WP_040948910.1 or WP_040950018.1 or WP_040950918.1 or WP_040951508.1.
- (R)-3-Hydroxydodecanoyl-[acyl-carrier protein] → H2O + Trans-Dodec-2-enoyl-[acyl-carrier protein] in the cytosol. 3-hydroxyacyl-[acyl-carrier-protein] dehydratase (n-C12:0) (EC 4.2.1.59), encoded by WP_081756952.1.
- H+ + NADPH + Trans-Dodec-2-enoyl-[acyl-carrier protein] → Dodecanoyl-ACP (n-C12:0ACP) + NADP+ in the cytosol. Enoyl-[acyl-carrier-protein] reductase (NADPH) (n-C12:0) (EC 2.3.1.86), no gene assigned.
- 2 D-Alanine + ATP ⇌ ADP + D-Alanyl-D-alanine + H+ + Phosphate in the cytosol. D-alanine-D-alanine ligase (reversible) (EC 6.3.2.4), encoded by WP_040949613.1 or WP_040950289.1.
- D-Alanyl-D-alanine + ATP + UDP-N-acetylmuramoyl-L-alanyl-D-gamma-glutamyl-meso-2,6-diaminopimelate → ADP + H+ + Phosphate + UDP-N-acetylmuramoyl-L-alanyl-D-glutamyl-meso-2,6-diaminopimeloyl-D-alanyl-D-alanine in the cytosol. UDP-N-acetylmuramoyl-L-alanyl-D-glutamyl-meso-2,6-diaminopimeloyl-D-alanyl-D-alanine synthetase (EC 6.3.2.10), encoded by WP_040948427.1 or WP_040950287.1.
- Undecaprenyl phosphate + UDP-N-acetylmuramoyl-L-alanyl-D-glutamyl-meso-2,6-diaminopimeloyl-D-alanyl-D-alanine → Undecaprenyl-diphospho-N-acetylmuramoyl-L-alanyl-D-glutamyl-meso-2,6-diaminopimeloyl-D-alanyl-D-alanine + UMP in the cytosol. Phospho-N-acetylmuramoyl-pentapeptide-transferase (meso-2,6-diaminopimelate) (EC 2.7.8.13), encoded by WP_040948443.1 or WP_040951245.1 or WP_052339514.1.
- UDP-N-acetyl-D-glucosamine + Undecaprenyl-diphospho-N-acetylmuramoyl-L-alanyl-D-glutamyl-meso-2,6-diaminopimeloyl-D-alanyl-D-alanine → H+ + Undecaprenyl-diphospho-N-acetylmuramoyl-(N-acetylglucosamine)-L-ala-D-glu-meso-2,6-diaminopimeloyl-D-ala-D-ala + UDP in the cytosol. UDP-N-acetylglucosamine-N-acetylmuramyl-(pentapeptide)pyrophosphoryl-undecaprenol N-acetylglucosamine transferase (EC 2.4.1.227), encoded by WP_040951647.1 or WP_052339795.1.
- Undecaprenyl-diphospho-N-acetylmuramoyl-(N-acetylglucosamine)-L-ala-D-glu-meso-2,6-diaminopimeloyl-D-ala-D-ala [cytosol] ⇌ Undecaprenyl-diphospho-N-acetylmuramoyl-(N-acetylglucosamine)-L-ala-D-glu-meso-2,6-diaminopimeloyl-D-ala-D-ala [extracellular space]. PBP substrate translocator, no gene assigned.
- Two linked disacharide pentapeptide murein units (uncrosslinked, middle of chain) + Undecaprenyl-diphospho-N-acetylmuramoyl-(N-acetylglucosamine)-L-ala-D-glu-meso-2,6-diaminopimeloyl-D-ala-D-ala → H+ + Three linked disacharide pentapeptide murein units (uncrosslinked, middle of chain) + Undecaprenyl diphosphate in the extracellular space. Murein polymerizing transglycosylase 2 (three linked units), encoded by WP_052339307.1.
- Three linked disacharide pentapeptide murein units (uncrosslinked, middle of chain) → 2 D-Alanine + Three disacharide linked murein units (pentapeptide crosslinked tetrapeptide (A2pm->D-ala) tetrapeptide corsslinked tetrapeptide (A2pm->D-ala)) (middle of chain) in the extracellular space. Murein crosslinking transpeptidase 1A:(A2pm->D-ala) (periplasm), encoded by WP_052339307.1.
- H2O + Three disacharide linked murein units (pentapeptide crosslinked tetrapeptide (A2pm->D-ala) tetrapeptide corsslinked tetrapeptide (A2pm->D-ala)) (middle of chain) → D-Alanine + Three disacharide linked murein units (tetrapeptide crosslinked tetrapeptide (A2pm->D-ala) & tetrapeptide corsslinked tetrapeptide (A2pm->D-ala)) (middle of chain) in the extracellular space. Murein D,D-carboxypeptidase (murein5px4px4p) (periplasm) (EC 3.4.16.4), encoded by WP_040951260.1.
- 2 Undecaprenyl-diphospho-N-acetylmuramoyl-(N-acetylglucosamine)-L-ala-D-glu-meso-2,6-diaminopimeloyl-D-ala-D-ala → 2 H+ + Two linked disacharide pentapeptide murein units (uncrosslinked, middle of chain) + 2 Undecaprenyl diphosphate in the extracellular space. Murein polymerizing transglycosylase, encoded by WP_052339307.1.
- Two linked disacharide pentapeptide murein units (uncrosslinked, middle of chain) → D-Alanine + Two disacharide linked murein units, pentapeptide crosslinked tetrapeptide (A2pm->D-ala) (middle of chain) in the extracellular space. Murein crosslinking transpeptidase 1A:(A2pm->D-ala) (periplasm), encoded by WP_052339307.1.
- H2O + Two disacharide linked murein units, pentapeptide crosslinked tetrapeptide (A2pm->D-ala) (middle of chain) → D-Alanine + Two disacharide linked murein units, tetrapeptide corsslinked tetrapeptide (A2pm->D-ala) (middle of chain) in the extracellular space. Murein D,D-carboxypeptidase (murein5px4p) (periplasm) (EC 3.4.16.4), encoded by WP_040951260.1.
- Two linked disacharide pentapeptide murein units (uncrosslinked, middle of chain) → D-Alanyl-D-alanine + Two disacharide linked murein units, pentapeptide corsslinked tripeptide (A2pm->A2pm) (middle of chain) in the extracellular space. Murein crosslinking transpeptidase 1B:(A2pm->A2pm) (periplasm), encoded by WP_052339307.1.
- H2O + Two linked disacharide pentapeptide murein units (uncrosslinked, middle of chain) → D-Alanine + Two linked disacharide pentapeptide and tetrapeptide murein units (uncrosslinked, middle of chain) in the extracellular space. Murein D,D-carboxypeptidase (murein5p5p) (periplasm) (EC 3.4.16.4), encoded by WP_040951260.1.
- H2O + Two linked disacharide pentapeptide and tetrapeptide murein units (uncrosslinked, middle of chain) → D-Alanine + Two linked disacharide tetrapeptide murein units (uncrosslinked, middle of chain) in the extracellular space. Murein D,D-carboxypeptidase (murein5p4p) (periplasm) (EC 3.4.16.4), encoded by WP_040951260.1.
- H2O + Octanoyl-CoA (n-C8:0CoA) → CoA + H+ + Octanoate (n-C8:0) in the cytosol. Fatty-acid-CoA thioesterase (octanoate), no gene assigned.
- ATP [cytosol] + CoA [cytosol] + Dodecanoate (n-C12:0) [periplasm] + H+ [periplasm] → AMP [cytosol] + Dodecanoyl-CoA (n-C12:0CoA) [cytosol] + H+ [cytosol] + Diphosphate [cytosol]. Fatty-acid-CoA ligase (dodecanoate transport via vectoral Co-A coupling), encoded by WP_040950993.1.
- ATP [cytosol] + CoA [cytosol] + H+ [periplasm] + Tetradecanoate (n-C14:0) [periplasm] → AMP [cytosol] + H+ [cytosol] + Diphosphate [cytosol] + Tetradecanoyl-CoA (n-C14:0CoA) [cytosol]. Fatty-acid-CoA ligase (tetradecanoate transport via vectoral Co-A coupling), encoded by WP_040950993.1.
- H2O + Tetradecanoyl-CoA (n-C14:0CoA) → CoA + H+ + Tetradecanoate (n-C14:0) in the cytosol. Fatty-acid-CoA thioesterase (tetradecanoate) (EC 3.1.2.2), encoded by WP_040948291.1.
- ATP [cytosol] + CoA [cytosol] + H+ [periplasm] + Tetradecenoate (n-C14:1) [periplasm] → AMP [cytosol] + H+ [cytosol] + Diphosphate [cytosol] + Tetradecenoyl-CoA (n-C14:1CoA) [cytosol]. Fatty-acid-CoA ligase (tetradecenoate transport via vectoral Co-A coupling), encoded by WP_040950993.1.
- ATP [cytosol] + CoA [cytosol] + H+ [periplasm] + Hexadecanoate (n-C16:0) [periplasm] → AMP [cytosol] + H+ [cytosol] + Palmitoyl-CoA (n-C16:0CoA) [cytosol] + Diphosphate [cytosol]. Fatty-acid-CoA ligase (hexadecanoate transport via vectoral Co-A coupling), encoded by WP_040950993.1.
- H2O + Palmitoyl-CoA (n-C16:0CoA) → CoA + H+ + Hexadecanoate (n-C16:0) in the cytosol. Fatty-acid-CoA thioesterase (hexadecanoate) (EC 3.1.2.22), encoded by WP_040948291.1.
- ATP [cytosol] + CoA [cytosol] + H+ [periplasm] + Hexadecenoate (n-C16:1) [periplasm] → AMP [cytosol] + H+ [cytosol] + Hexadecenoyl-CoA (n-C16:1CoA) [cytosol] + Diphosphate [cytosol]. Fatty-acid-CoA ligase (hexadecenoate transport via vectoral Co-A coupling), encoded by WP_040950993.1.
- H2O + Hexadecenoyl-CoA (n-C16:1CoA) → CoA + H+ + Hexadecenoate (n-C16:1) in the cytosol. Fatty-acid-CoA thioesterase (hexadecenoate), encoded by WP_040948291.1.
- ATP [cytosol] + CoA [cytosol] + H+ [periplasm] + Octadecanoate (n-C18:0) [periplasm] → AMP [cytosol] + H+ [cytosol] + Diphosphate [cytosol] + Stearoyl-CoA (n-C18:0CoA) [cytosol]. Fatty-acid-CoA ligase (octadecanoate transport via vectoral Co-A coupling), encoded by WP_040950993.1.
- ATP [cytosol] + CoA [cytosol] + H+ [periplasm] + Octadecenoate (n-C18:1) [periplasm] → AMP [cytosol] + H+ [cytosol] + Octadecenoyl-CoA (n-C18:1CoA) [cytosol] + Diphosphate [cytosol]. Fatty-acid-CoA ligase (octadecenoate transport via vectoral Co-A coupling), encoded by WP_040950993.1.
- H2O + Octadecenoyl-CoA (n-C18:1CoA) → CoA + H+ + Octadecenoate (n-C18:1) in the cytosol. Fatty-acid-CoA thioesterase (octadecenoate), no gene assigned.
- ATP [cytosol] + CoA [cytosol] + H+ [periplasm] + Hexanoate (n-C6:0) [periplasm] → AMP [cytosol] + H+ [cytosol] + Hexanoyl-CoA (n-C6:0CoA) [cytosol] + Diphosphate [cytosol]. Fatty-acid-CoA ligase (hexanoate transport via vectoral Co-A coupling), encoded by WP_040950993.1.
- Acetyl-CoA + D-Glucosamine 1-phosphate → N-Acetyl-D-glucosamine 1-phosphate + CoA + H+ in the cytosol. Glucosamine-1-phosphate N-acetyltransferase (EC 2.3.1.157), encoded by WP_040953036.1.
- N-Acetyl-D-glucosamine 1-phosphate + H+ + UTP → Diphosphate + UDP-N-acetyl-D-glucosamine in the cytosol. UDP-N-acetylglucosamine diphosphorylase (EC 2.7.7.23), encoded by WP_040953036.1.
- Phosphoenolpyruvate + UDP-N-acetyl-D-glucosamine → Phosphate + UDP-N-acetyl-3-O-(1-carboxyvinyl)-D-glucosamine in the cytosol. UDP-N-acetylglucosamine 1-carboxyvinyltransferase (EC 2.5.1.7), encoded by WP_040949243.1 or WP_040950569.1 or WP_040952326.1 or WP_081756633.1.
- H+ + NADPH + UDP-N-acetyl-3-O-(1-carboxyvinyl)-D-glucosamine → NADP+ + UDP-N-acetylmuramate in the cytosol. UDP-N-acetylenolpyruvoylglucosamine reductase (EC 1.3.1.98), encoded by WP_040948355.1 or WP_081756642.1.
- L-Alanine + ATP + UDP-N-acetylmuramate → ADP + H+ + Phosphate + UDP-N-acetylmuramoyl-L-alanine in the cytosol. UDP-N-acetylmuramoyl-L-alanine synthetase (EC 6.3.2.8), encoded by WP_040950140.1.
- ATP + D-Glutamate + UDP-N-acetylmuramoyl-L-alanine → ADP + H+ + Phosphate + UDP-N-acetylmuramoyl-L-alanyl-D-glutamate in the cytosol. UDP-N-acetylmuramoyl-L-alanyl-D-glutamate synthetase (EC 6.3.2.9), encoded by WP_040948428.1.
- Meso-2,6-Diaminoheptanedioate + ATP + UDP-N-acetylmuramoyl-L-alanyl-D-glutamate → ADP + H+ + Phosphate + UDP-N-acetylmuramoyl-L-alanyl-D-gamma-glutamyl-meso-2,6-diaminopimelate in the cytosol. UDP-N-acetylmuramoyl-L-alanyl-D-glutamyl-meso-2,6-diaminopimelate synthetase (EC 6.3.2.13), encoded by WP_040948426.1 or WP_081756865.1.
- CTP + D-Glucose 1-phosphate + H+ ⇌ Diphosphate + CDP-glucose in the cytosol. Alpha-D-glucose cytidylyltransferase (EC 2.7.7.33), no gene assigned.
- CDP-glucose → H2O + CDP-4-dehydro-6-deoxy-D-glucose in the cytosol. CDP glucose 4 6 dehydratase (EC 4.2.1.45), no gene assigned.
- H+ + NADH + CDP-4-dehydro-6-deoxy-D-glucose → H2O + NAD+ + CDP-4-dehydro-3-6-dideoxy-D-glucose in the cytosol. CDP 4 dehydro 6 deoxyglucose reductase, no gene assigned.
- H+ + NADH + CDP-4-dehydro-3-6-dideoxy-D-glucose → NAD+ + CDP-abequose in the cytosol. CDP abequose synthase, no gene assigned.
- CDP-abequose + Undecaprenyl diphosphate galactose-rhamnose-mannose → CDP + H+ + Undecaprenyl diphosphate galactose-rhamnose-mannose-abequose in the cytosol. Abequosyl transferase, no gene assigned.
- Acetyl-CoA + Undecaprenyl diphosphate galactose-rhamnose-mannose-abequose → CoA + Undecaprenyl diphosphate galactose-rhamnose-mannose-abequose-acetyl in the cytosol. O-antigen Acetyl-Transferase, no gene assigned.
- DTTP + D-Glucose 1-phosphate + H+ → DTDPglucose + Diphosphate in the cytosol. Glucose-1-phosphate thymidylyltransferase (EC 2.7.7.24), encoded by WP_040951441.1 or WP_040952375.1.
- DTDPglucose → DTDP-4-dehydro-6-deoxy-D-glucose + H2O in the cytosol. DTDPglucose 4,6-dehydratase (EC 4.2.1.46), encoded by WP_040949877.1 or WP_040952378.1 or WP_040952423.1.
- DTDP-4-dehydro-6-deoxy-D-glucose → DTDP-4-dehydro-6-deoxy-L-mannose in the cytosol. DTDP-4-dehydrorhamnose 3,5-epimerase (EC 5.1.3.13), encoded by WP_040952376.1.
- DTDP-4-dehydro-6-deoxy-L-mannose + H+ + NADPH → DTDP-L-rhamnose + NADP+ in the cytosol. DTDP-4-dehydrorhamnose reductase (EC 1.1.1.133), encoded by WP_040952379.1.
- DTDP-L-rhamnose + Undecaprenyl diphosphate galactose → DTDP + H+ + Undecaprenyl diphosphate galactose-rhamnose in the cytosol. Rhamnosyl transferase, no gene assigned.
- GDP-D-mannose + Undecaprenyl diphosphate galactose-rhamnose → GDP + H+ + Undecaprenyl diphosphate galactose-rhamnose-mannose in the cytosol. Mannosyl transferase, no gene assigned.
- D-Glucose 1-phosphate + H+ + UTP → Diphosphate + UDPglucose in the cytosol. UTP-glucose-1-phosphate uridylyltransferase (irreversible) (EC 2.7.7.9), encoded by WP_040950979.1 or WP_040952367.1 or WP_040952934.1.
- H2O + 2 NAD+ + UDPglucose → 3 H+ + 2 NADH + UDP-D-glucuronate in the cytosol. UDPglucose 6-dehydrogenase (EC 1.1.1.22), encoded by WP_040951883.1 or WP_081756913.1.
- D-Fructose 6-phosphate + L-Glutamine → D-Glucosamine 6-phosphate + L-Glutamate in the cytosol. Glutamine-fructose-6-phosphate transaminase (EC 2.6.1.16), encoded by WP_040949380.1.
- D-Glucosamine 1-phosphate ⇌ D-Glucosamine 6-phosphate in the cytosol. Phosphoglucosamine mutase (EC 5.4.2.10), encoded by WP_040949378.1.
- D-Glutamate ⇌ L-Glutamate in the cytosol. Glutamate racemase (EC 5.1.1.3), encoded by WP_040950600.1 or WP_081757118.1.
- H2O + Two linked disacharide pentapeptide and tripeptide murein units (uncrosslinked, middle of chain) → D-Alanine + Two linked disacharide tetrapeptide and tripeptide murein units (uncrosslinked, middle of chain) in the extracellular space. Murein D,D-carboxypeptidase (murein5p3p) (periplasm) (EC 3.4.16.4), encoded by WP_040951260.1.
- H2O + 1D-myo-Inositol 1-phosphate → Myo-Inositol + Phosphate in the cytosol. Myo-inositol 1-phosphatase (EC 3.1.3.25), encoded by WP_040952049.1.
- H2O + Undecaprenyl diphosphate → H+ + Phosphate + Undecaprenyl phosphate in the cytosol. Undecaprenyl-diphosphatase, encoded by WP_040950530.1 or WP_081756692.1.
- 2 H+ + Undecaprenyl phosphate + UDPgalactose → UMP + Undecaprenyl diphosphate galactose in the cytosol. Undecaprenol-phosphate galactosephosphotransferase, no gene assigned.
- GDP-D-mannose + H2O → GMP + 2 H+ + D-Mannose 1-phosphate in the cytosol. GDP-mannose phyrophosphatase (EC 3.6.1.21), encoded by WP_040951550.1.
- GDP + H+ + D-Mannose 1-phosphate → GDP-D-mannose + Phosphate in the cytosol. Mannose-1-phosphate guanylyltransferase (GDP) (EC 2.7.7.22), encoded by WP_040952944.1 or WP_081756981.1.